Organism: Sus scrofa

Inferred computationally, by protein orthology, from the curated human pathway; names of forms and residue numbers follow that pathway's proteins.

Steps (the source gives no order):

Step 1: A1 and A3 receptors bind adenosine
ADORA1,3 [plasma membrane] + Ade-Rib [extracellular region] => ADORA1,3:Ade-Rib [plasma membrane]
Where:
  ADORA1,3 = any of TMIGD3, ADORA1
  Ade-Rib = adenosine
  ADORA1,3:Ade-Rib = complex of ADORA1,3, Ade-Rib
Evidence (PubMed): 8234299, 1530647, 10029519

Step 2: ADORA2A,B bind Ade-Rib
ADORA2A,B [plasma membrane] + Ade-Rib [extracellular region] => ADORA2A,B:Ade-Rib [plasma membrane]
Where:
  ADORA2A,B = any of ADORA2B, ADORA2A
  ADORA2A,B:Ade-Rib = complex of ADORA2A,B, Ade-Rib
Evidence (PubMed): 8522976, 8527267, 1325798, 10496952

Genes (4): ADORA1, ADORA2A, ADORA2B, TMIGD3

These steps make up the pathway: Adenosine P1 receptors
Reactome R-SSC-417973

Parent pathway: Nucleotide-like (purinergic) receptors

Evidence (PubMed): 11734617